Organism: Citrus clementina
Source: PlantRegMap
Method: promoter scan with the factor's binding motif, no further support

Genes with the motif in their promoter (941):
Ciclev10027248m.g, Ciclev10028872m.g, Ciclev10018849m.g, Ciclev10031706m.g, Ciclev10001047m.g, Ciclev10001434m.g, Ciclev10016753m.g, Ciclev10029964m.g, Ciclev10012557m.g, Ciclev10008199m.g, Ciclev10031922m.g, Ciclev10032970m.g, Ciclev10023864m.g, Ciclev10015100m.g, Ciclev10031244m.g, Ciclev10027331m.g, Ciclev10019768m.g, Ciclev10029927m.g, Ciclev10005800m.g, Ciclev10013809m.g, Ciclev10031464m.g, Ciclev10016569m.g, Ciclev10033789m.g, Ciclev10029836m.g, Ciclev10029248m.g,
Ciclev10033098m.g, Ciclev10005512m.g, Ciclev10010505m.g, Ciclev10030535m.g, Ciclev10018997m.g, Ciclev10017084m.g, Ciclev10011587m.g, Ciclev10020061m.g, Ciclev10012644m.g, Ciclev10008638m.g, Ciclev10028262m.g, Ciclev10015402m.g, Ciclev10018714m.g, Ciclev10010480m.g, Ciclev10026879m.g, Ciclev10031326m.g, Ciclev10009178m.g, Ciclev10015367m.g, Ciclev10021457m.g, Ciclev10016721m.g, Ciclev10014965m.g, Ciclev10014853m.g, Ciclev10004815m.g, Ciclev10031651m.g, Ciclev10012277m.g,
Ciclev10015725m.g, Ciclev10017468m.g, Ciclev10008813m.g, Ciclev10033325m.g, Ciclev10031470m.g, Ciclev10024556m.g, Ciclev10003278m.g, Ciclev10028955m.g, Ciclev10024018m.g, Ciclev10028185m.g, Ciclev10031677m.g, Ciclev10031049m.g, Ciclev10013344m.g, Ciclev10012623m.g, Ciclev10001420m.g, Ciclev10000110m.g, Ciclev10033241m.g, Ciclev10002752m.g, Ciclev10001792m.g, Ciclev10027692m.g, Ciclev10003209m.g, Ciclev10024355m.g, Ciclev10018948m.g, Ciclev10014973m.g, Ciclev10030554m.g,
Ciclev10003459m.g, Ciclev10015457m.g, Ciclev10021037m.g, Ciclev10012646m.g, Ciclev10016334m.g, Ciclev10030572m.g, Ciclev10020145m.g, Ciclev10019530m.g, Ciclev10019758m.g, Ciclev10020506m.g, Ciclev10004478m.g, Ciclev10014716m.g, Ciclev10025256m.g, Ciclev10027264m.g, Ciclev10028838m.g, Ciclev10004767m.g, Ciclev10031739m.g, Ciclev10012076m.g, Ciclev10003916m.g, Ciclev10014383m.g, Ciclev10006625m.g, Ciclev10004255m.g, Ciclev10025029m.g, Ciclev10029924m.g, Ciclev10012434m.g,
Ciclev10016858m.g, Ciclev10031397m.g, Ciclev10026643m.g, Ciclev10006761m.g, Ciclev10006486m.g, Ciclev10006243m.g, Ciclev10004082m.g, Ciclev10024867m.g, Ciclev10006954m.g, Ciclev10003774m.g, Ciclev10011584m.g, Ciclev10022571m.g, Ciclev10011277m.g, Ciclev10011554m.g, Ciclev10014777m.g, Ciclev10018268m.g, Ciclev10009387m.g, Ciclev10005768m.g, Ciclev10012818m.g, Ciclev10021475m.g, Ciclev10012021m.g, Ciclev10002272m.g, Ciclev10024636m.g, Ciclev10018992m.g, Ciclev10004731m.g,
Ciclev10010236m.g, Ciclev10019953m.g, Ciclev10012955m.g, Ciclev10007245m.g, Ciclev10009486m.g, Ciclev10004931m.g, Ciclev10001823m.g, Ciclev10017106m.g, Ciclev10025052m.g, Ciclev10030855m.g, Ciclev10002211m.g, Ciclev10026715m.g, Ciclev10021062m.g, Ciclev10011203m.g, Ciclev10014998m.g, Ciclev10007029m.g, Ciclev10030031m.g, Ciclev10030935m.g, Ciclev10023874m.g, Ciclev10005781m.g, Ciclev10027496m.g, Ciclev10001120m.g, Ciclev10011331m.g, Ciclev10017889m.g, Ciclev10027614m.g,
Ciclev10030541m.g, Ciclev10031946m.g, Ciclev10028857m.g, Ciclev10001744m.g, Ciclev10016190m.g, Ciclev10012515m.g, Ciclev10008812m.g, Ciclev10008500m.g, Ciclev10019696m.g, Ciclev10002531m.g, Ciclev10008615m.g, Ciclev10002047m.g, Ciclev10019884m.g, Ciclev10018764m.g, Ciclev10029988m.g, Ciclev10029643m.g, Ciclev10000167m.g, Ciclev10007977m.g, Ciclev10023979m.g, Ciclev10026619m.g, Ciclev10002627m.g, Ciclev10002106m.g, Ciclev10015162m.g, Ciclev10025318m.g, Ciclev10028909m.g,
Ciclev10021137m.g, Ciclev10011312m.g, Ciclev10026558m.g, Ciclev10000897m.g, Ciclev10012289m.g, Ciclev10007750m.g, Ciclev10016181m.g, Ciclev10019778m.g, Ciclev10021570m.g, Ciclev10021162m.g, Ciclev10019265m.g, Ciclev10027715m.g, Ciclev10025057m.g, Ciclev10022637m.g, Ciclev10016628m.g, Ciclev10020161m.g, Ciclev10003057m.g, Ciclev10031198m.g, Ciclev10012627m.g, Ciclev10031378m.g, Ciclev10005039m.g, Ciclev10008867m.g, Ciclev10015967m.g, Ciclev10014411m.g, Ciclev10015323m.g,
Ciclev10027433m.g, Ciclev10006699m.g, Ciclev10003999m.g, Ciclev10027475m.g, Ciclev10023426m.g, Ciclev10009509m.g, Ciclev10027474m.g, Ciclev10024471m.g, Ciclev10013128m.g, Ciclev10016461m.g, Ciclev10030461m.g, Ciclev10019949m.g, Ciclev10007933m.g, Ciclev10027242m.g, Ciclev10002698m.g, Ciclev10012231m.g, Ciclev10023065m.g, Ciclev10007080m.g, Ciclev10018073m.g, Ciclev10012695m.g, Ciclev10001756m.g, Ciclev10025284m.g, Ciclev10003995m.g, Ciclev10027034m.g, Ciclev10029971m.g,
Ciclev10025355m.g, Ciclev10025727m.g, Ciclev10017170m.g, Ciclev10016971m.g, Ciclev10001704m.g, Ciclev10014444m.g, Ciclev10019295m.g, Ciclev10003421m.g, Ciclev10005038m.g, Ciclev10029409m.g, Ciclev10012880m.g, Ciclev10023872m.g, Ciclev10000488m.g, Ciclev10018230m.g, Ciclev10014812m.g, Ciclev10003908m.g, Ciclev10007098m.g, Ciclev10005941m.g, Ciclev10007935m.g, Ciclev10028065m.g, Ciclev10032005m.g, Ciclev10031199m.g, Ciclev10005501m.g, Ciclev10010214m.g, Ciclev10001907m.g,
Ciclev10031013m.g, Ciclev10033444m.g, Ciclev10028109m.g, Ciclev10004813m.g, Ciclev10001178m.g, Ciclev10007776m.g, Ciclev10013382m.g, Ciclev10026850m.g, Ciclev10019975m.g, Ciclev10033778m.g, Ciclev10031445m.g, Ciclev10001638m.g, Ciclev10033948m.g, Ciclev10011898m.g, Ciclev10004597m.g, Ciclev10003527m.g, Ciclev10029699m.g, Ciclev10022285m.g, Ciclev10008257m.g, Ciclev10007591m.g, Ciclev10019534m.g, Ciclev10005581m.g, Ciclev10001736m.g, Ciclev10028035m.g, Ciclev10024621m.g,
Ciclev10015734m.g, Ciclev10016280m.g, Ciclev10031833m.g, Ciclev10018858m.g, Ciclev10011410m.g, Ciclev10022715m.g, Ciclev10011419m.g, Ciclev10030877m.g, Ciclev10025430m.g, Ciclev10000336m.g, Ciclev10033191m.g, Ciclev10019731m.g, Ciclev10024248m.g, Ciclev10007600m.g, Ciclev10009912m.g, Ciclev10021130m.g, Ciclev10026677m.g, Ciclev10016037m.g, Ciclev10023791m.g, Ciclev10022892m.g, Ciclev10029960m.g, Ciclev10033424m.g, Ciclev10019177m.g, Ciclev10014010m.g, Ciclev10018899m.g,
Ciclev10025805m.g, Ciclev10020409m.g, Ciclev10011790m.g, Ciclev10029273m.g, Ciclev10006893m.g, Ciclev10000269m.g, Ciclev10013628m.g, Ciclev10019184m.g, Ciclev10016556m.g, Ciclev10017329m.g, Ciclev10002295m.g, Ciclev10001139m.g, Ciclev10003892m.g, Ciclev10009557m.g, Ciclev10011141m.g, Ciclev10012800m.g, Ciclev10028573m.g, Ciclev10024212m.g, Ciclev10033682m.g, Ciclev10008628m.g, Ciclev10007174m.g, Ciclev10023474m.g, Ciclev10009729m.g, Ciclev10026425m.g, Ciclev10018419m.g,
Ciclev10033217m.g, Ciclev10016825m.g, Ciclev10028687m.g, Ciclev10026494m.g, Ciclev10005518m.g, Ciclev10020602m.g, Ciclev10023399m.g, Ciclev10014534m.g, Ciclev10014270m.g, Ciclev10031147m.g, Ciclev10000334m.g, Ciclev10020833m.g, Ciclev10015120m.g, Ciclev10004737m.g, Ciclev10026916m.g, Ciclev10017928m.g, Ciclev10000651m.g, Ciclev10030948m.g, Ciclev10018315m.g, Ciclev10025320m.g, Ciclev10015483m.g, Ciclev10018988m.g, Ciclev10000490m.g, Ciclev10018972m.g, Ciclev10003771m.g,
Ciclev10033106m.g, Ciclev10027339m.g, Ciclev10015531m.g, Ciclev10000082m.g, Ciclev10007247m.g, Ciclev10029502m.g, Ciclev10031866m.g, Ciclev10028545m.g, Ciclev10033225m.g, Ciclev10027818m.g, Ciclev10019829m.g, Ciclev10021017m.g, Ciclev10004126m.g, Ciclev10025961m.g, Ciclev10018573m.g, Ciclev10033658m.g, Ciclev10020388m.g, Ciclev10019847m.g, Ciclev10033834m.g, Ciclev10018625m.g, Ciclev10032922m.g, Ciclev10026320m.g, Ciclev10018212m.g, Ciclev10031571m.g, Ciclev10017573m.g,
Ciclev10000461m.g, Ciclev10007527m.g, Ciclev10004753m.g, Ciclev10007620m.g, Ciclev10009426m.g, Ciclev10033518m.g, Ciclev10024830m.g, Ciclev10020139m.g, Ciclev10033396m.g, Ciclev10005865m.g, Ciclev10026193m.g, Ciclev10022257m.g, Ciclev10028851m.g, Ciclev10012946m.g, Ciclev10002178m.g, Ciclev10009800m.g, Ciclev10010262m.g, Ciclev10025619m.g, Ciclev10006426m.g, Ciclev10015656m.g, Ciclev10007267m.g, Ciclev10016469m.g, Ciclev10028169m.g, Ciclev10027702m.g, Ciclev10031436m.g,
Ciclev10032084m.g, Ciclev10027794m.g, Ciclev10031658m.g, Ciclev10005732m.g, Ciclev10009264m.g, Ciclev10007720m.g, Ciclev10030553m.g, Ciclev10022033m.g, Ciclev10016666m.g, Ciclev10027149m.g, Ciclev10008442m.g, Ciclev10007403m.g, Ciclev10026813m.g, Ciclev10025585m.g, Ciclev10032202m.g, Ciclev10024294m.g, Ciclev10014254m.g, Ciclev10001888m.g, Ciclev10028655m.g, Ciclev10013107m.g, Ciclev10017845m.g, Ciclev10025690m.g, Ciclev10005820m.g, Ciclev10025211m.g, Ciclev10027622m.g,
Ciclev10015695m.g, Ciclev10032427m.g, Ciclev10011946m.g, Ciclev10018912m.g, Ciclev10003894m.g, Ciclev10019970m.g, Ciclev10030686m.g, Ciclev10019340m.g, Ciclev10020495m.g, Ciclev10024840m.g, Ciclev10033099m.g, Ciclev10000014m.g, Ciclev10029539m.g, Ciclev10022896m.g, Ciclev10020263m.g, Ciclev10032759m.g, Ciclev10027763m.g, Ciclev10032471m.g, Ciclev10032889m.g, Ciclev10019467m.g, Ciclev10003384m.g, Ciclev10033621m.g, Ciclev10032094m.g, Ciclev10024728m.g, Ciclev10030125m.g,
Ciclev10031396m.g, Ciclev10032705m.g, Ciclev10010290m.g, Ciclev10028943m.g, Ciclev10023458m.g, Ciclev10022879m.g, Ciclev10009758m.g, Ciclev10018222m.g, Ciclev10012353m.g, Ciclev10023961m.g, Ciclev10019526m.g, Ciclev10019508m.g, Ciclev10016492m.g, Ciclev10020547m.g, Ciclev10017102m.g, Ciclev10013048m.g, Ciclev10031289m.g, Ciclev10014409m.g, Ciclev10028521m.g, Ciclev10030042m.g, Ciclev10020076m.g, Ciclev10009450m.g, Ciclev10013819m.g, Ciclev10028999m.g, Ciclev10031362m.g,
Ciclev10031010m.g, Ciclev10031728m.g, Ciclev10004980m.g, Ciclev10013831m.g, Ciclev10001765m.g, Ciclev10017258m.g, Ciclev10029263m.g, Ciclev10025673m.g, Ciclev10032919m.g, Ciclev10015519m.g, Ciclev10016917m.g, Ciclev10008927m.g, Ciclev10004330m.g, Ciclev10017447m.g, Ciclev10020204m.g, Ciclev10004431m.g, Ciclev10007588m.g, Ciclev10029765m.g, Ciclev10022582m.g, Ciclev10025787m.g, Ciclev10021452m.g, Ciclev10028503m.g, Ciclev10021622m.g, Ciclev10016373m.g, Ciclev10002179m.g,
Ciclev10028426m.g, Ciclev10019513m.g, Ciclev10026526m.g, Ciclev10024174m.g, Ciclev10020640m.g, Ciclev10023120m.g, Ciclev10032689m.g, Ciclev10012679m.g, Ciclev10019581m.g, Ciclev10013856m.g, Ciclev10013183m.g, Ciclev10005328m.g, Ciclev10022800m.g, Ciclev10009213m.g, Ciclev10027686m.g, Ciclev10014168m.g, Ciclev10028878m.g, Ciclev10022646m.g, Ciclev10020813m.g, Ciclev10004357m.g, Ciclev10012675m.g, Ciclev10028588m.g, Ciclev10024399m.g, Ciclev10007725m.g, Ciclev10032932m.g,
Ciclev10015638m.g, Ciclev10003023m.g, Ciclev10003074m.g, Ciclev10033079m.g, Ciclev10018711m.g, Ciclev10019785m.g, Ciclev10018218m.g, Ciclev10028828m.g, Ciclev10000191m.g, Ciclev10019750m.g, Ciclev10014844m.g, Ciclev10014159m.g, Ciclev10002160m.g, Ciclev10030875m.g, Ciclev10022976m.g, Ciclev10026281m.g, Ciclev10001938m.g, Ciclev10015746m.g, Ciclev10025744m.g, Ciclev10004567m.g, Ciclev10001733m.g, Ciclev10033206m.g, Ciclev10000734m.g, Ciclev10019069m.g, Ciclev10000358m.g,
Ciclev10006795m.g, Ciclev10021392m.g, Ciclev10004987m.g, Ciclev10024323m.g, Ciclev10012725m.g, Ciclev10027724m.g, Ciclev10000416m.g, Ciclev10031085m.g, Ciclev10014838m.g, Ciclev10018446m.g, Ciclev10014508m.g, Ciclev10021371m.g, Ciclev10027716m.g, Ciclev10027982m.g, Ciclev10023693m.g, Ciclev10009999m.g, Ciclev10002668m.g, Ciclev10014736m.g, Ciclev10029031m.g, Ciclev10021564m.g, Ciclev10011033m.g, Ciclev10012408m.g, Ciclev10018026m.g, Ciclev10023009m.g, Ciclev10033490m.g,
Ciclev10024936m.g, Ciclev10026829m.g, Ciclev10000069m.g, Ciclev10031724m.g, Ciclev10013212m.g, Ciclev10032230m.g, Ciclev10004234m.g, Ciclev10015407m.g, Ciclev10003207m.g, Ciclev10008916m.g, Ciclev10020375m.g, Ciclev10032300m.g, Ciclev10024580m.g, Ciclev10003036m.g, Ciclev10020776m.g, Ciclev10011487m.g, Ciclev10019256m.g, Ciclev10005299m.g, Ciclev10000028m.g, Ciclev10021217m.g, Ciclev10019128m.g, Ciclev10016662m.g, Ciclev10011597m.g, Ciclev10003636m.g, Ciclev10002005m.g,
Ciclev10026866m.g, Ciclev10004849m.g, Ciclev10032441m.g, Ciclev10027179m.g, Ciclev10013208m.g, Ciclev10021117m.g, Ciclev10002237m.g, Ciclev10013073m.g, Ciclev10008839m.g, Ciclev10000006m.g, Ciclev10027177m.g, Ciclev10013620m.g, Ciclev10006119m.g, Ciclev10012164m.g, Ciclev10028177m.g, Ciclev10023614m.g, Ciclev10029884m.g, Ciclev10020429m.g, Ciclev10010323m.g, Ciclev10022917m.g, Ciclev10016302m.g, Ciclev10018651m.g, Ciclev10031710m.g, Ciclev10021916m.g, Ciclev10010948m.g,
Ciclev10030538m.g, Ciclev10031983m.g, Ciclev10014718m.g, Ciclev10001976m.g, Ciclev10001298m.g, Ciclev10018333m.g, Ciclev10000085m.g, Ciclev10004384m.g, Ciclev10014596m.g, Ciclev10015321m.g, Ciclev10030236m.g, Ciclev10032502m.g, Ciclev10009191m.g, Ciclev10032637m.g, Ciclev10011129m.g, Ciclev10026316m.g, Ciclev10020848m.g, Ciclev10024361m.g, Ciclev10014980m.g, Ciclev10000638m.g, Ciclev10020920m.g, Ciclev10027520m.g, Ciclev10015833m.g, Ciclev10017707m.g, Ciclev10007060m.g,
Ciclev10014232m.g, Ciclev10028058m.g, Ciclev10022699m.g, Ciclev10025230m.g, Ciclev10028398m.g, Ciclev10014523m.g, Ciclev10030983m.g, Ciclev10019225m.g, Ciclev10022492m.g, Ciclev10006648m.g, Ciclev10028475m.g, Ciclev10002762m.g, Ciclev10018346m.g, Ciclev10024732m.g, Ciclev10007147m.g, Ciclev10021067m.g, Ciclev10022253m.g, Ciclev10015155m.g, Ciclev10027988m.g, Ciclev10031204m.g, Ciclev10011976m.g, Ciclev10027495m.g, Ciclev10022415m.g, Ciclev10030960m.g, Ciclev10002566m.g,
Ciclev10014969m.g, Ciclev10029468m.g, Ciclev10005974m.g, Ciclev10007508m.g, Ciclev10004794m.g, Ciclev10002509m.g, Ciclev10020618m.g, Ciclev10029291m.g, Ciclev10005003m.g, Ciclev10028386m.g, Ciclev10011108m.g, Ciclev10028688m.g, Ciclev10009911m.g, Ciclev10004945m.g, Ciclev10005766m.g, Ciclev10005068m.g, Ciclev10011260m.g, Ciclev10011483m.g, Ciclev10013277m.g, Ciclev10019043m.g, Ciclev10008617m.g, Ciclev10025468m.g, Ciclev10007292m.g, Ciclev10001073m.g, Ciclev10001591m.g,
Ciclev10029688m.g, Ciclev10032268m.g, Ciclev10033143m.g, Ciclev10014248m.g, Ciclev10022873m.g, Ciclev10030286m.g, Ciclev10001341m.g, Ciclev10015613m.g, Ciclev10004215m.g, Ciclev10013585m.g, Ciclev10033636m.g, Ciclev10021650m.g, Ciclev10013843m.g, Ciclev10030791m.g, Ciclev10030876m.g, Ciclev10003184m.g, Ciclev10031727m.g, Ciclev10007520m.g, Ciclev10030278m.g, Ciclev10019403m.g, Ciclev10007855m.g, Ciclev10029153m.g, Ciclev10014407m.g, Ciclev10011611m.g, Ciclev10015327m.g,
Ciclev10019939m.g, Ciclev10028183m.g, Ciclev10008289m.g, Ciclev10029205m.g, Ciclev10028930m.g, Ciclev10023610m.g, Ciclev10004301m.g, Ciclev10001973m.g, Ciclev10023660m.g, Ciclev10001705m.g, Ciclev10015678m.g, Ciclev10030173m.g, Ciclev10022742m.g, Ciclev10008455m.g, Ciclev10028667m.g, Ciclev10024351m.g, Ciclev10019034m.g, Ciclev10027081m.g, Ciclev10005686m.g, Ciclev10028138m.g, Ciclev10004835m.g, Ciclev10018281m.g, Ciclev10011659m.g, Ciclev10010975m.g, Ciclev10002714m.g,
Ciclev10018077m.g, Ciclev10007707m.g, Ciclev10008667m.g, Ciclev10007370m.g, Ciclev10030127m.g, Ciclev10017281m.g, Ciclev10030695m.g, Ciclev10009092m.g, Ciclev10028618m.g, Ciclev10006794m.g, Ciclev10025105m.g, Ciclev10011430m.g, Ciclev10020811m.g, Ciclev10019327m.g, Ciclev10019570m.g, Ciclev10031573m.g, Ciclev10028526m.g, Ciclev10000200m.g, Ciclev10014283m.g, Ciclev10016329m.g, Ciclev10016109m.g, Ciclev10004760m.g, Ciclev10015980m.g, Ciclev10014429m.g, Ciclev10016516m.g,
Ciclev10015760m.g, Ciclev10033117m.g, Ciclev10000847m.g, Ciclev10016976m.g, Ciclev10015622m.g, Ciclev10012094m.g, Ciclev10030931m.g, Ciclev10032368m.g, Ciclev10017011m.g, Ciclev10024476m.g, Ciclev10027690m.g, Ciclev10028140m.g, Ciclev10029136m.g, Ciclev10023498m.g, Ciclev10002848m.g, Ciclev10011631m.g, Ciclev10032885m.g, Ciclev10003920m.g, Ciclev10030040m.g, Ciclev10021454m.g, Ciclev10008878m.g, Ciclev10027581m.g, Ciclev10030352m.g, Ciclev10017308m.g, Ciclev10015209m.g,
Ciclev10020462m.g, Ciclev10015826m.g, Ciclev10021871m.g, Ciclev10030734m.g, Ciclev10024496m.g, Ciclev10000807m.g, Ciclev10033627m.g, Ciclev10032702m.g, Ciclev10007260m.g, Ciclev10013909m.g, Ciclev10003296m.g, Ciclev10029398m.g, Ciclev10001077m.g, Ciclev10008366m.g, Ciclev10003679m.g, Ciclev10027946m.g, Ciclev10021683m.g, Ciclev10016654m.g, Ciclev10033607m.g, Ciclev10001840m.g, Ciclev10030962m.g, Ciclev10010391m.g, Ciclev10033422m.g, Ciclev10021781m.g, Ciclev10013886m.g,
Ciclev10015157m.g, Ciclev10006841m.g, Ciclev10002171m.g, Ciclev10029202m.g, Ciclev10028454m.g, Ciclev10000013m.g, Ciclev10010223m.g, Ciclev10000947m.g, Ciclev10009645m.g, Ciclev10000649m.g, Ciclev10015955m.g, Ciclev10004468m.g, Ciclev10002925m.g, Ciclev10016550m.g, Ciclev10032842m.g, Ciclev10010795m.g, Ciclev10031733m.g, Ciclev10011287m.g, Ciclev10013249m.g, Ciclev10016224m.g, Ciclev10033737m.g, Ciclev10011672m.g, Ciclev10030049m.g, Ciclev10029203m.g, Ciclev10016239m.g,
Ciclev10012248m.g, Ciclev10000481m.g, Ciclev10012140m.g, Ciclev10000985m.g, Ciclev10027481m.g, Ciclev10005172m.g, Ciclev10020687m.g, Ciclev10033178m.g, Ciclev10022774m.g, Ciclev10031433m.g, Ciclev10021161m.g, Ciclev10020974m.g, Ciclev10003885m.g, Ciclev10005243m.g, Ciclev10031487m.g, Ciclev10016632m.g, Ciclev10028164m.g, Ciclev10013616m.g, Ciclev10010438m.g, Ciclev10014177m.g, Ciclev10019214m.g, Ciclev10018979m.g, Ciclev10010943m.g, Ciclev10009025m.g, Ciclev10026059m.g,
Ciclev10014388m.g, Ciclev10014941m.g, Ciclev10009422m.g, Ciclev10028651m.g, Ciclev10019965m.g, Ciclev10000215m.g, Ciclev10006581m.g, Ciclev10011674m.g, Ciclev10027750m.g, Ciclev10015353m.g, Ciclev10021480m.g, Ciclev10023752m.g, Ciclev10027284m.g, Ciclev10021617m.g, Ciclev10014606m.g, Ciclev10027586m.g, Ciclev10011176m.g, Ciclev10013247m.g, Ciclev10026446m.g, Ciclev10031793m.g, Ciclev10030222m.g, Ciclev10025319m.g, Ciclev10022757m.g, Ciclev10004467m.g, Ciclev10029147m.g,
Ciclev10032834m.g, Ciclev10013931m.g, Ciclev10024665m.g, Ciclev10027845m.g, Ciclev10020314m.g, Ciclev10018166m.g, Ciclev10033581m.g, Ciclev10018866m.g, Ciclev10024477m.g, Ciclev10029124m.g, Ciclev10025436m.g, Ciclev10006014m.g, Ciclev10009484m.g, Ciclev10018115m.g, Ciclev10002782m.g, Ciclev10002475m.g, Ciclev10020261m.g, Ciclev10009007m.g, Ciclev10010697m.g, Ciclev10013735m.g, Ciclev10013634m.g, Ciclev10000826m.g, Ciclev10008858m.g, Ciclev10004273m.g, Ciclev10018031m.g,
Ciclev10006978m.g, Ciclev10016303m.g, Ciclev10030951m.g, Ciclev10028382m.g, Ciclev10018113m.g, Ciclev10017876m.g, Ciclev10018527m.g, Ciclev10034010m.g, Ciclev10013010m.g, Ciclev10004783m.g, Ciclev10006327m.g, Ciclev10016129m.g, Ciclev10006900m.g, Ciclev10005222m.g, Ciclev10033992m.g, Ciclev10033825m.g

Regulon: Ciclev10013334m.g targets
